# RNA degradation - Acuticoccus sp. I52.16.1
KEGG pathway acut03018
Organism: Acuticoccus sp. I52.16.1 (Prokaryotes > Bacteria > Alphaproteobacteria > Acuticoccus)
The steps and any description are KEGG's general ones. This genome's genes are matched to them by orthology.
Class: Genetic Information Processing > Folding, sorting and degradation

The correct processing, quality control and turnover of cellular RNA molecules are critical to many aspects in the expression of genetic information. In eukaryotes, two major pathways of mRNA decay exist and both pathways are initiated by poly(A) shortening of the mRNA. In the 5' to 3' pathway, this is followed by decapping which then permits the 5' to 3' exonucleolytic degradation of transcripts. In the 3' to 5' pathway, the exosome, a large multisubunit complex, plays a key role. The exosome exists in archaeal cells, too. In bacteria, endoribonuclease E, a key enzyme involved in RNA decay and processing, organizes a protein complex called degradosome. RNase E or R interacts with the phosphate-dependent exoribonuclease polynucleotide phosphorylase, DEAD-box helicases, and additional factors in the RNA-degrading complex.

## Genes
* MRB58_00345: RNA degradosome polyphosphate kinase [K00937; EC 2.7.4.1]
* pnp (MRB58_00820): polyribonucleotide nucleotidyltransferase [K00962; EC 2.7.7.8]
* MRB58_04820: CCA tRNA nucleotidyltransferase [K00970; EC 2.7.7.19]
* eno (MRB58_19160): phosphopyruvate hydratase [K01689; EC 4.2.1.11]
* rho (MRB58_09875): transcription termination factor Rho [K03628]
* recQ (MRB58_14915): DNA helicase RecQ [K03654; EC 5.6.2.4]
* hfq (MRB58_22675): host factor-I protein [K03666]
* dnaK (MRB58_07155): molecular chaperone DnaK [K04043]
* groL (MRB58_05080): chaperonin GroEL [K04077; EC 5.6.1.7]
* MRB58_14490: Rne/Rng family ribonuclease [K08300; EC 3.1.26.12]
* MRB58_07405: DEAD/DEAH box helicase [K11927; EC 5.6.2.7]
* rnr (MRB58_04280): ribonuclease R [K12573; EC 3.1.13.1]
